Organism: Sinorhizobium americanum. Proteins placed by automatic annotation (unreviewed entries).

Other members. Genes: nifB (SAMCFNEI73_pB0087, A0A1L3LT91), nifN (SAMCFNEI73_pB0141, A0A1L3LTB4), nifE (SAMCFNEI73_pB0140, A0A1L3LTE2)

Pathway: Fe-Mo cofactor biosynthesis (cofactor biosynthesis) in Sinorhizobium americanum.
